Mycoplasma mycoides subsp. mycoides PO-2
========================================

Carbohydrate-active enzymes of this genome, by CAZy family (locus or protein name [GenBank protein]).
Taxonomy ID: 2103
Lineage: cellular organisms; Bacteria; Bacillati; Mycoplasmatota; Mollicutes; Mycoplasmatales; Mycoplasmataceae; Mycoplasma; Mycoplasma mycoides group; Mycoplasma mycoides
Glycoside Hydrolases (GH) in 5 proteins; GlycosylTransferases (GT) in 12 proteins; Carbohydrate Esterases (CE) in 1 proteins

GH1 (1): V2P28_04305 [XWT50842.1]
GH13 (1): V2P28_03805 [XWT50769.1]
GH31 (1): V2P28_00850 [XWT51130.1]
GH38 (1): V2P28_04330 [XWT50845.1]
GH170 (1): V2P28_04300 [XWT50841.1]
GT2 (11): V2P28_05055 [XWT50956.1]; V2P28_05035 [XWT50954.1]; V2P28_00580 [XWT51088.1]; V2P28_00600 [XWT51091.1]; V2P28_00585 [XWT51089.1]; V2P28_00555 [XWT51085.1]; V2P28_04965 (fragment) [XWT50947.1]; V2P28_05005 (fragment) [XWT50950.1]; V2P28_00605 [XWT51092.1]; V2P28_04960 [XWT50946.1]; V2P28_00565 [XWT51086.1]
GTnc (1): V2P28_03940 [XWT50791.1]
CE9 (1): V2P28_02685 (NagA) [XWT50583.1]